Organism: Thauera linaloolentis 47Lol = DSM 12138. Proteins placed by automatic annotation (unreviewed entries).

Sub-pathway: glycine from L-serine
Step 1 of 1: glycine hydroxymethyltransferase (EC 2.1.2.1). Genes: glyA (C666_17385, N6YWY5)
  (6R)-5,10-methylene-5,6,7,8-tetrahydrofolate + glycine + H2O = (6S)-5,6,7,8-tetrahydrofolate + L-serine [RHEA:15481]

Pathway: glycine biosynthesis (amino-acid biosynthesis) in Thauera linaloolentis 47Lol = DSM 12138.
